IMP biosynthesis via de novo pathway in Hominimerdicola alba SY3

Class: Purine metabolism. Proteins placed by automatic annotation (unreviewed entries).

Sub-pathway: N(1)-(5-phospho-D-ribosyl)glycinamide from 5-phospho-alpha-D-ribose 1-diphosphate
Step 1 of 2: amidophosphoribosyltransferase (EC 2.4.2.14). Genes: RASY3_11015 (A0A011V086), purF (RASY3_13030, A0A011VQL6)
  5-phospho-beta-D-ribosylamine + L-glutamate + diphosphate = 5-phospho-alpha-D-ribose 1-diphosphate + L-glutamine + H2O [RHEA:14905]
Step 2 of 2: phosphoribosylamine--glycine ligase (EC 6.3.4.13). Genes: purD (RASY3_10910, A0A011WMY3)
  5-phospho-beta-D-ribosylamine + glycine + ATP = N(1)-(5-phospho-beta-D-ribosyl)glycinamide + ADP + phosphate + H(+) [RHEA:17453]

Sub-pathway: N(2)-formyl-N(1)-(5-phospho-D-ribosyl)glycinamide from N(1)-(5-phospho-D-ribosyl)glycinamide (10-formyl THF route)
Step 1 of 1: phosphoribosylglycinamide formyltransferase 1 (EC 2.1.2.2). Genes: purN (RASY3_10970, A0A011WMY9)
  N(1)-(5-phospho-beta-D-ribosyl)glycinamide + (6R)-10-formyltetrahydrofolate = N(2)-formyl-N(1)-(5-phospho-beta-D-ribosyl)glycinamide + (6S)-5,6,7,8-tetrahydrofolate + H(+) [RHEA:15053]

Sub-pathway: 5-amino-1-(5-phospho-D-ribosyl)imidazole from N(2)-formyl-N(1)-(5-phospho-D-ribosyl)glycinamide
Step 2 of 2: phosphoribosylformylglycinamidine cyclo-ligase (EC 6.3.3.1). Genes: purM (RASY3_11010, A0A011WMZ6)
  2-formamido-N(1)-(5-O-phospho-beta-D-ribosyl)acetamidine + ATP = 5-amino-1-(5-phospho-beta-D-ribosyl)imidazole + ADP + phosphate + H(+) [RHEA:23032]

Sub-pathway: 5-amino-1-(5-phospho-D-ribosyl)imidazole-4-carboxylate from 5-amino-1-(5-phospho-D-ribosyl)imidazole (N5-CAIR route)
Step 2 of 2: 5-(carboxyamino)imidazole ribonucleotide mutase (EC 5.4.99.18). Genes: purE (RASY3_11025, A0A011VUX4)
  5-carboxyamino-1-(5-phospho-D-ribosyl)imidazole + H(+) = 5-amino-1-(5-phospho-D-ribosyl)imidazole-4-carboxylate [RHEA:13193]

Sub-pathway: 5-amino-1-(5-phospho-D-ribosyl)imidazole-4-carboxamide from 5-amino-1-(5-phospho-D-ribosyl)imidazole-4-carboxylate
Step 1 of 2: phosphoribosylaminoimidazolesuccinocarboxamide synthase (EC 6.3.2.6). Genes: purC (RASY3_01100, A0A011WU42)
  5-amino-1-(5-phospho-D-ribosyl)imidazole-4-carboxylate + L-aspartate + ATP = (2S)-2-[5-amino-1-(5-phospho-beta-D-ribosyl)imidazole-4-carboxamido]succinate + ADP + phosphate + 2 H(+) [RHEA:22628]
Step 2 of 2: adenylosuccinate lyase (EC 4.3.2.2). Genes: RASY3_10875 (A0A011WMX7)
  (2S)-2-[5-amino-1-(5-phospho-beta-D-ribosyl)imidazole-4-carboxamido]succinate = 5-amino-1-(5-phospho-beta-D-ribosyl)imidazole-4-carboxamide + fumarate [RHEA:23920]
  N(6)-(1,2-dicarboxyethyl)-AMP = fumarate + AMP [RHEA:16853]
